Pathway: Histidine metabolism - Edwardsiella hoshinae
KEGG pathway eho00340
Organism: Edwardsiella hoshinae (Prokaryotes > Bacteria > Enterobacteria > Edwardsiella)
Genes are placed on KEGG's reference pathway by orthology. The organism may not use every step.
Only part of this genome's gene assignments is listed here.
Class: Metabolism > Amino acid metabolism

Histidine biosynthesis, PRPP => histidine (module M00026, complete in this genome):
1. 5-Phospho-alpha-D-ribose 1-diphosphate <=> 1-(5-Phospho-D-ribosyl)-ATP. 1-(5-Phospho-D-ribosyl)-ATP + Diphosphate <=> ATP + 5-Phospho-alpha-D-ribose 1-diphosphate (R01071, EC 2.4.2.17). Catalysed by ATP phosphoribosyltransferase: A9798_05770.
2. 1-(5-Phospho-D-ribosyl)-ATP => Phosphoribosyl-AMP. 1-(5-Phospho-D-ribosyl)-ATP + H2O <=> Phosphoribosyl-AMP + Diphosphate (R04035, EC 3.6.1.31). Catalysed by phosphoribosyl-AMP cyclohydrolase / phosphoribosyl-ATP pyrophosphohydrolase: A9798_05735.
3. Phosphoribosyl-AMP => 5-(5-Phospho-D-ribosylaminoformimino)-1-(5-phosphoribosyl)-imidazole-4-carboxamide. Phosphoribosyl-AMP + H2O <=> 5-(5-Phospho-D-ribosylaminoformimino)-1-(5-phosphoribosyl)-imidazole-4-carboxamide (R04037, EC 3.5.4.19). Catalysed by phosphoribosyl-AMP cyclohydrolase / phosphoribosyl-ATP pyrophosphohydrolase: A9798_05735.
4. 5-(5-Phospho-D-ribosylaminoformimino)-1-(5-phosphoribosyl)-imidazole-4-carboxamide <=> N-(5'-Phospho-D-1'-ribulosylformimino)-5-amino-1-(5''-phospho-D-ribosyl)-4-imidazolecarboxamide (R04640, EC 5.3.1.16). Catalysed by phosphoribosylformimino-5-aminoimidazole carboxamide ribotide isomerase: A9798_05745.
5. N-(5'-Phospho-D-1'-ribulosylformimino)-5-amino-1-(5''-phospho-D-ribosyl)-4-imidazolecarboxamide => D-erythro-1-(Imidazol-4-yl)glycerol 3-phosphate. N-(5'-Phospho-D-1'-ribulosylformimino)-5-amino-1-(5''-phospho-D-ribosyl)-4-imidazolecarboxamide + L-Glutamine <=> D-erythro-1-(Imidazol-4-yl)glycerol 3-phosphate + 1-(5'-Phosphoribosyl)-5-amino-4-imidazolecarboxamide + L-Glutamate (R04558, EC 4.3.2.10). Catalysed by imidazole glycerol-phosphate synthase subunit HisF: A9798_05740; imidazole glycerol-phosphate synthase subunit HisH: A9798_05750.
6. D-erythro-1-(Imidazol-4-yl)glycerol 3-phosphate => 3-(Imidazol-4-yl)-2-oxopropyl phosphate. D-erythro-1-(Imidazol-4-yl)glycerol 3-phosphate <=> 3-(Imidazol-4-yl)-2-oxopropyl phosphate + H2O (R03457, EC 4.2.1.19). Catalysed by imidazoleglycerol-phosphate dehydratase / histidinol-phosphatase: A9798_05755.
7. 3-(Imidazol-4-yl)-2-oxopropyl phosphate <=> L-Histidinol phosphate. L-Histidinol phosphate + 2-Oxoglutarate <=> 3-(Imidazol-4-yl)-2-oxopropyl phosphate + L-Glutamate (R03243, EC 2.6.1.9). Catalysed by histidinol-phosphate aminotransferase: A9798_05760, A9798_14460.
8. L-Histidinol phosphate => L-Histidinol. L-Histidinol phosphate + H2O <=> L-Histidinol + Orthophosphate (R03013, EC 3.1.3.15). Catalysed by imidazoleglycerol-phosphate dehydratase / histidinol-phosphatase: A9798_05755.
9. L-Histidinol => L-Histidinal. L-Histidinol + NAD+ <=> L-Histidinal + NADH + H+ (R03012, EC 1.1.1.23). Catalysed by histidinol dehydrogenase: A9798_05765.
10. L-Histidinal => L-Histidine. L-Histidinal + H2O + NAD+ <=> L-Histidine + NADH + H+ (R01163, EC 1.1.1.23). Catalysed by histidinol dehydrogenase: A9798_05765.

Further reactions:
L-Glutamate + L-Cysteine => gamma-L-Glutamyl-L-cysteine. ATP + L-Glutamate + L-Cysteine <=> ADP + Orthophosphate + gamma-L-Glutamyl-L-cysteine (R00894, EC 6.3.2.2). Catalysed by glutamate---cysteine ligase: A9798_02955.

Modules complete in this genome:
Histidine biosynthesis, PRPP => histidine (M00026)
